Basal transcription factors - Cryptococcus gattii
KEGG pathway cgi03022
Organism: Cryptococcus gattii (Eukaryotes > Fungi > Basidiomycetes > Tremellomycetes)
The steps and any description are KEGG's general ones. This genome's genes are matched to them by orthology.
Class: Genetic Information Processing > Transcription

Genes:
CGB_N1460W: general RNA polymerase II transcription factor [K03122]
CGB_G6280C: transcription initiation factor IIA small chain [K03123]
CGB_F4110W: transcription initiation factor IIB [K03124]
CGB_L1120C: TATA-box binding protein (Transcription initiation factor TFIID TBP subunit) [K03120]
CGB_C7700W: transcription initiation factor TFIID 111 kDa subunit [K23358; EC 2.3.1.48]
TFIID subunit (150 kDa) (CGB_G2350C): Taf2p [K03128]
CGB_A6350W: hypothetical protein [K03132]
CGB_K0480C: hypothetical protein [K03134]
CGB_L0640W: transcription initiation factor TFIID 90 kDa subunit [K03130]
CGB_E0240C: hypothetical protein [K03131]
CGB_K3240W: hypothetical protein [K03133]
CGB_C6010W: hypothetical protein [K03135]
CGB_C5760C: transcription initiation factor TFIIE alpha subunit [K03136]
CGB_I4140W: hypothetical protein [K03137]
CGB_C9070W: hypothetical protein [K03138]
CGB_D1830W: hypothetical protein [K03139; EC 5.6.2.-]
CGB_C4580C: hypothetical protein [K03141]
CGB_H2410W: component of RNA polymerase transcription factor TFIIH; Ssl1p [K03142]
CGB_M0140C: hypothetical protein [K03143]
CGB_N1600W: subunit of TFIIH and nucleotide excision repair factor 3 complexes [K03144]
CGB_A6410W: general RNA polymerase II transcription factor [K10843; EC 5.6.2.4]
CGB_A6060C: general RNA polymerase II transcription factor [K10844; EC 5.6.2.3]
CGB_N2440W: cyclin-dependent protein kinase [K02202; EC 2.7.11.22, 2.7.11.23]
CGB_F5340C: transcription/repair factor TFIIH subunit Tfb3 [K10842]
CGB_H2140W: cyclin-dependent protein kinase regulator [K06634]
